Tetrahydrofolate interconversion in Candidozyma duobushaemuli

Class: One-carbon metabolism. Proteins placed by automatic annotation (unreviewed entries).

Member: glycine hydroxymethyltransferase (EC 2.1.2.1). Genes: CXQ87_003981 (A0A2V1ACM6), CXQ87_004397 (A0A2V1AIW9)
  (6R)-5,10-methylene-5,6,7,8-tetrahydrofolate + glycine + H2O = (6S)-5,6,7,8-tetrahydrofolate + L-serine [RHEA:15481]
Member: methylenetetrahydrofolate dehydrogenase (NADP(+)) (EC 1.5.1.5); methenyltetrahydrofolate cyclohydrolase (EC 3.5.4.9); formate--tetrahydrofolate ligase (EC 6.3.4.3). Genes: CXQ87_003884 (A0A2V1AGK9)
  (6R)-5,10-methylene-5,6,7,8-tetrahydrofolate + NADP(+) = (6R)-5,10-methenyltetrahydrofolate + NADPH [RHEA:22812]
  (6R)-5,10-methenyltetrahydrofolate + H2O = (6R)-10-formyltetrahydrofolate + H(+) [RHEA:23700]
  (6S)-5,6,7,8-tetrahydrofolate + formate + ATP = (6R)-10-formyltetrahydrofolate + ADP + phosphate [RHEA:20221]
Member: methenyltetrahydrofolate cyclohydrolase (EC 3.5.4.9); methylenetetrahydrofolate dehydrogenase (NADP(+)) (EC 1.5.1.5); formate--tetrahydrofolate ligase (EC 6.3.4.3). Genes: CXQ87_000494 (A0A2V1AK58)
  (6R)-5,10-methenyltetrahydrofolate + H2O = (6R)-10-formyltetrahydrofolate + H(+) [RHEA:23700]
  (6R)-5,10-methylene-5,6,7,8-tetrahydrofolate + NADP(+) = (6R)-5,10-methenyltetrahydrofolate + NADPH [RHEA:22812]
  (6S)-5,6,7,8-tetrahydrofolate + formate + ATP = (6R)-10-formyltetrahydrofolate + ADP + phosphate [RHEA:20221]
Other members. Genes: CXQ87_002003 (A0A2V1A895), CXQ87_003800 (A0A2V1AGD2)
